MapMan bin: Carbohydrate metabolism > nucleotide sugar biosynthesis > UDP-D-galacturonic acid biosynthesis > salvage biosynthesis > galacturonokinase
Species: Eucalyptus grandis
Database: MapMan bin assignment (PLAZA 5.0)
Identifier: 3.13.4.2.1
Parent bin: Carbohydrate metabolism > nucleotide sugar biosynthesis > UDP-D-galacturonic acid biosynthesis > salvage biosynthesis

Genes assigned to this bin (1):
- LOC104437317 (galacturonokinase)
